Aminoacyl-tRNA biosynthesis - Rhizobium laguerreae
KEGG pathway rlw00970
Organism: Rhizobium laguerreae (Prokaryotes > Bacteria > Alphaproteobacteria > Rhizobium)
The steps and any description are KEGG's general ones. This genome's genes are matched to them by orthology.
Class: Genetic Information Processing > Translation

## Reactions
L-Tyrosine => L-Tyrosyl-tRNA(Tyr). ATP + L-Tyrosine + tRNA(Tyr) <=> AMP + Diphosphate + L-Tyrosyl-tRNA(Tyr) (R02918, EC 6.1.1.1). Catalysed by tyrosyl-tRNA synthetase: tyrS (RlegWSM1455_10685), tyrS (RlegWSM1455_12860).
L-Alanine => L-Alanyl-tRNA. ATP + L-Alanine + tRNA(Ala) <=> AMP + Diphosphate + L-Alanyl-tRNA (R03038, EC 6.1.1.7). Catalysed by alanyl-tRNA synthetase: alaS (RlegWSM1455_10935).
L-Arginine => L-Arginyl-tRNA(Arg). ATP + L-Arginine + tRNA(Arg) <=> AMP + Diphosphate + L-Arginyl-tRNA(Arg) (R03646, EC 6.1.1.19). Catalysed by arginyl-tRNA synthetase: argS (RlegWSM1455_08360).
L-Asparaginyl-tRNA(Asn) => L-Aspartyl-tRNA(Asn). L-Asparaginyl-tRNA(Asn) + L-Glutamate + Orthophosphate + ADP <=> L-Aspartyl-tRNA(Asn) + L-Glutamine + ATP + H2O (R04212, EC 6.3.5.6). Catalysed by aspartyl-tRNA(Asn)/glutamyl-tRNA(Gln) amidotransferase subunit A: RlegWSM1455_22780, RlegWSM1455_24940, RlegWSM1455_30675, gatA (RlegWSM1455_08550); aspartyl-tRNA(Asn)/glutamyl-tRNA(Gln) amidotransferase subunit B: gatB (RlegWSM1455_08580); aspartyl-tRNA(Asn)/glutamyl-tRNA(Gln) amidotransferase subunit C: gatC (RlegWSM1455_08545).
L-Cysteine => L-Cysteinyl-tRNA(Cys). ATP + L-Cysteine + tRNA(Cys) <=> AMP + Diphosphate + L-Cysteinyl-tRNA(Cys) (R03650, EC 6.1.1.16). Catalysed by cysteinyl-tRNA synthetase: cysS (RlegWSM1455_05970).
Glutaminyl-tRNA => L-Glutamyl-tRNA(Gln). Glutaminyl-tRNA + L-Glutamate + Orthophosphate + ADP <=> L-Glutamyl-tRNA(Gln) + L-Glutamine + ATP + H2O (R03905, EC 6.3.5.7). Catalysed by aspartyl-tRNA(Asn)/glutamyl-tRNA(Gln) amidotransferase subunit A: RlegWSM1455_22780, RlegWSM1455_24940, RlegWSM1455_30675, gatA; aspartyl-tRNA(Asn)/glutamyl-tRNA(Gln) amidotransferase subunit B: gatB; aspartyl-tRNA(Asn)/glutamyl-tRNA(Gln) amidotransferase subunit C: gatC.
Glycine => Glycyl-tRNA(Gly). ATP + Glycine + tRNA(Gly) <=> AMP + Diphosphate + Glycyl-tRNA(Gly) (R03654, EC 6.1.1.14). Catalysed by glycyl-tRNA synthetase alpha chain: RlegWSM1455_02725; glycyl-tRNA synthetase beta chain: glyS (RlegWSM1455_02770); glycyl-tRNA synthetase: RlegWSM1455_11045.
L-Histidine => L-Histidyl-tRNA(His). ATP + L-Histidine + tRNA(His) <=> AMP + Diphosphate + L-Histidyl-tRNA(His) (R03655, EC 6.1.1.21). Catalysed by histidyl-tRNA synthetase: hisS (RlegWSM1455_02365).
L-Isoleucine => L-Isoleucyl-tRNA(Ile). ATP + L-Isoleucine + tRNA(Ile) <=> AMP + Diphosphate + L-Isoleucyl-tRNA(Ile) (R03656, EC 6.1.1.5). Catalysed by isoleucyl-tRNA synthetase: ileS (RlegWSM1455_02435).
L-Leucine => L-Leucyl-tRNA. ATP + L-Leucine + tRNA(Leu) <=> AMP + Diphosphate + L-Leucyl-tRNA (R03657, EC 6.1.1.4). Catalysed by leucyl-tRNA synthetase: leuS (RlegWSM1455_21310), leuS (RlegWSM1455_11770).
L-Lysine => L-Lysyl-tRNA. ATP + L-Lysine + tRNA(Lys) <=> AMP + Diphosphate + L-Lysyl-tRNA (R03658, EC 6.1.1.6). Catalysed by lysyl-tRNA synthetase, class II: lysS (RlegWSM1455_18785).
L-Methionine => L-Methionyl-tRNA. ATP + L-Methionine + tRNA(Met) <=> AMP + Diphosphate + L-Methionyl-tRNA (R03659, EC 6.1.1.10). Catalysed by methionyl-tRNA synthetase: RlegWSM1455_02975, metG (RlegWSM1455_10080).
L-Methionyl-tRNA + 10-Formyltetrahydrofolate <=> Tetrahydrofolate + N-Formylmethionyl-tRNA (R03940, EC 2.1.2.9). Catalysed by methionyl-tRNA formyltransferase: fmt (RlegWSM1455_00310).
L-Phenylalanine => L-Phenylalanyl-tRNA(Phe). ATP + L-Phenylalanine + tRNA(Phe) <=> AMP + Diphosphate + L-Phenylalanyl-tRNA(Phe) (R03660, EC 6.1.1.20). Catalysed by phenylalanyl-tRNA synthetase alpha chain: pheS (RlegWSM1455_23065); phenylalanyl-tRNA synthetase beta chain: pheT (RlegWSM1455_23070).
L-Proline => L-Prolyl-tRNA(Pro). ATP + L-Proline + tRNA(Pro) <=> AMP + Diphosphate + L-Prolyl-tRNA(Pro) (R03661, EC 6.1.1.15). Catalysed by prolyl-tRNA synthetase: RlegWSM1455_06880.
L-Serine => L-Seryl-tRNA(Ser). ATP + L-Serine + tRNA(Ser) <=> AMP + Diphosphate + L-Seryl-tRNA(Ser) (R03662, EC 6.1.1.11). Catalysed by seryl-tRNA synthetase: serS (RlegWSM1455_08400).
L-Threonine => L-Threonyl-tRNA(Thr). ATP + L-Threonine + tRNA(Thr) <=> AMP + Diphosphate + L-Threonyl-tRNA(Thr) (R03663, EC 6.1.1.3). Catalysed by threonyl-tRNA synthetase: thrS (RlegWSM1455_10350).
L-Tryptophan => L-Tryptophanyl-tRNA(Trp). ATP + L-Tryptophan + tRNA(Trp) <=> AMP + Diphosphate + L-Tryptophanyl-tRNA(Trp) (R03664, EC 6.1.1.2). Catalysed by tryptophanyl-tRNA synthetase: trpS (RlegWSM1455_00135).
L-Valine => L-Valyl-tRNA(Val). ATP + L-Valine + tRNA(Val) <=> AMP + Diphosphate + L-Valyl-tRNA(Val) (R03665, EC 6.1.1.9). Catalysed by valyl-tRNA synthetase: RlegWSM1455_08325.
L-Aspartate => L-Aspartyl-tRNA(Asp). tRNA(Asp) + L-Aspartate + ATP <=> L-Aspartyl-tRNA(Asp) + Diphosphate + AMP (R05577, EC 6.1.1.12). Catalysed by aspartyl-tRNA synthetase: aspS (RlegWSM1455_06290).
L-Glutamate => L-Glutamyl-tRNA(Glu). tRNA(Glu) + L-Glutamate + ATP <=> L-Glutamyl-tRNA(Glu) + Diphosphate + AMP (R05578, EC 6.1.1.17). Catalysed by glutamyl-tRNA synthetase: gltX (RlegWSM1455_18780).
L-Serine => L-Seryl-tRNA(Sec). ATP + L-Serine + tRNA(Sec) <=> AMP + Diphosphate + L-Seryl-tRNA(Sec) (R08218, EC 6.1.1.11). Catalysed by seryl-tRNA synthetase: serS.
L-Seryl-tRNA(Sec) => L-Selenocysteinyl-tRNA(Sec). L-Seryl-tRNA(Sec) + Selenophosphoric acid <=> L-Selenocysteinyl-tRNA(Sec) + Orthophosphate (R08219, EC 2.9.1.1). Catalysed by L-seryl-tRNA(Ser) seleniumtransferase: RlegWSM1455_30820.

## Other genes on the map
RlegWSM1455_15980: tRNA-Arg [K14219]
RlegWSM1455_08285: tRNA-Asn [K14220]
RlegWSM1455_00950: tRNA-Gly [K14225]
RlegWSM1455_19380: tRNA-Leu [K14228]
RlegWSM1455_17620: tRNA-Met [K14230]
RlegWSM1455_14760: tRNA-Ile [K14230]
RlegWSM1455_03555: tRNA-Pro [K14232]
RlegWSM1455_08720: tRNA-Pro [K14232]
RlegWSM1455_22625: tRNA-Ser [K14233]
RlegWSM1455_07345: tRNA-Trp [K14235]
RlegWSM1455_06760: tRNA-Val [K14237]
